Organism: Picosynechococcus sp. PCC 7002, genome GCF_000019485.1 (Cyanobacteriota); 20 of 21 orthologous groups of one pathway present.

- RpsA, Ribosomal protein S1 (COG0539): SYNPCC7002_RS04775 (WP_012306582.1, 326 aa), SYNPCC7002_RS11710 (WP_012307959.1, 296 aa)
- RpsB, Ribosomal protein S2 (COG0052): SYNPCC7002_RS09795 (WP_012307569.1, 256 aa)
- RpsC, Ribosomal protein S3 (COG0092): SYNPCC7002_RS05280 (WP_012306684.1, 240 aa)
- RpsD, Ribosomal protein S4 or related protein (COG0522): SYNPCC7002_RS10395 (WP_012307690.1, 202 aa)
- RpsE, Ribosomal protein S5 (COG0098): SYNPCC7002_RS05230 (WP_012306674.1, 173 aa)
- RpsF, Ribosomal protein S6 (COG0360): SYNPCC7002_RS02195 (WP_012306075.1, 115 aa)
- RpsG, Ribosomal protein S7 (COG0049): SYNPCC7002_RS10290 (WP_012307671.1, 156 aa)
- RpsH, Ribosomal protein S8 (COG0096): SYNPCC7002_RS05245 (WP_012306677.1, 133 aa)
- RpsI, Ribosomal protein S9 (COG0103): SYNPCC7002_RS05175 (WP_012306664.1, 137 aa)
- RpsJ, Ribosomal protein S10 (COG0051): SYNPCC7002_RS10275 (WP_198016669.1, 102 aa)
- RpsK, Ribosomal protein S11 (COG0100): SYNPCC7002_RS05200 (WP_012306669.1, 129 aa)
- RpsL, Ribosomal protein S12 (COG0048): SYNPCC7002_RS10300 (WP_012307672.1, 124 aa)
- RpsM, Ribosomal protein S13 (COG0099): SYNPCC7002_RS05205 (WP_012306670.1, 125 aa)
- RpsN, Ribosomal protein S14 (COG0199): SYNPCC7002_RS01935 (WP_012306025.1, 100 aa)
- RpsO, Ribosomal protein S15P/S13E (COG0184): SYNPCC7002_RS09130 (WP_012307434.1, 89 aa)
- RpsP, Ribosomal protein S16 (COG0228): SYNPCC7002_RS02575 (WP_030007128.1, 80 aa)
- RpsQ, Ribosomal protein S17 (COG0186): SYNPCC7002_RS05265 (WP_012306681.1, 79 aa)
- RpsR, Ribosomal protein S18 (COG0238): SYNPCC7002_RS02850 (WP_012306204.1, 71 aa)
- RpsS, Ribosomal protein S19 (COG0185): SYNPCC7002_RS05290 (WP_012306686.1, 92 aa)
- RpsT, Ribosomal protein S20 (COG0268): SYNPCC7002_RS10215 (WP_012307657.1, 99 aa)
Not found in this genome: RpsU (COG0828)

Pathway or system: Ribosome 30S subunit.
